One subsystem of EMBL GEMs Thorsellia anophelis DSM 18579, a genome-scale metabolic model of Thorsellia anophelis DSM 18579: 17 reactions and 15 genes.
The model file names no subsystems; reactions are grouped by the subsystem or pathway that their identifiers have in BiGG, VMH, KEGG or MetaCyc, so a group may be only a fragment of its pathway.

- H+ + 2 Pyruvate -> (S)-2-Acetolactate + CO2 in the cytosol. Acetolactate synthase (EC 2.2.1.6), encoded by (WP_093316454.1 and WP_093316457.1) or (WP_093317586.1 and WP_093317587.1).
- (R)-2,3-Dihydroxy-3-methylbutanoate + NADP+ <-> (S)-2-Acetolactate + H+ + NADPH in the cytosol. Ketol-acid reductoisomerase (2,3-dihydroxy-3-methylbutanoate) (EC 1.1.1.86), encoded by WP_093316447.1.
- (R)-2,3-Dihydroxy-3-methylbutanoate -> 3-Methyl-2-oxobutanoate + H2O in the cytosol. Dihydroxy-acid dehydratase (2,3-dihydroxy-3-methylbutanoate) (EC 4.2.1.9), encoded by WP_093320892.1.
- 3-Methyl-2-oxobutanoate + Acetyl-CoA + H2O -> 3-Carboxy-3-hydroxy-4-methylpentanoate + CoA + H+ in the cytosol. 2-isopropylmalate synthase (EC 2.3.3.13), encoded by WP_093322368.1.
- 2-Isopropylmaleate + H2O <-> 3-Carboxy-3-hydroxy-4-methylpentanoate in the cytosol. 2-isopropylmalate hydratase (EC 4.2.1.33), encoded by WP_093322376.1 and WP_093322378.1.
- H2O + NAD+ + L-Valine <-> 3-Methyl-2-oxobutanoate + H+ + NADH + Ammonium in the cytosol. Valine dehydrogenase (EC 1.4.1.23, 1.4.1.9), encoded by WP_093317548.1.
- 2-Oxoglutarate + L-Valine <-> 3-Methyl-2-oxobutanoate + L-Glutamate in the cytosol. Valine transaminase (EC 2.6.1.6), encoded by WP_093316425.1.
- 2-Oxoglutarate + L-Isoleucine <-> (S)-3-Methyl-2-oxopentanoate + L-Glutamate in the cytosol. Isoleucine transaminase (EC 2.6.1.42), encoded by WP_093316425.1.
- 4-Methyl-2-oxopentanoate + L-Glutamate -> 2-Oxoglutarate + L-Leucine in the cytosol. Leucine transaminase (irreversible) (EC 2.6.1.67), encoded by WP_093316425.1 or WP_093316479.1.
- H2O + L-Leucine + NAD+ <-> 4-Methyl-2-oxopentanoate + H+ + NADH + Ammonium in the cytosol. L leucine dehydrogenase (EC 1.4.1.9), encoded by WP_093317548.1.
- 3-Carboxy-2-hydroxy-4-methylpentanoate + NAD+ -> 3-Carboxy-4-methyl-2-oxopentanoate + H+ + NADH in the cytosol. 3-isopropylmalate dehydrogenase (EC 1.1.1.85), encoded by WP_093322374.1.
- 3-Carboxy-4-methyl-2-oxopentanoate + H+ -> 4-Methyl-2-oxopentanoate + CO2 in the cytosol. 2-Oxo-4-methyl-3-carboxypentanoate decarboxylation (EC 1.1.1.85), encoded by WP_093322374.1 (can also be spontaneous).
- 3-Carboxy-2-hydroxy-4-methylpentanoate <-> 2-Isopropylmaleate + H2O in the cytosol. 3-isopropylmalate dehydratase (EC 4.2.1.33), encoded by WP_093322376.1 and WP_093322378.1.
- L-Threonine -> 2-Oxobutanoate + Ammonium in the cytosol. L-threonine deaminase (EC 4.3.1.19), encoded by WP_093320889.1 or WP_093320967.1.
- 2-Oxobutanoate + H+ + Pyruvate -> (S)-2-Aceto-2-hydroxybutanoate + CO2 in the cytosol. 2-aceto-2-hydroxybutanoate synthase (EC 2.2.1.6), encoded by (WP_093316454.1 and WP_093316457.1) or (WP_093317586.1 and WP_093317587.1).
- (S)-2-Aceto-2-hydroxybutanoate + H+ + NADPH <-> (R)-2,3-Dihydroxy-3-methylpentanoate + NADP+ in the cytosol. Ketol-acid reductoisomerase (2-Acetolactate) (EC 1.1.1.86), encoded by WP_093316447.1.
- (R)-2,3-Dihydroxy-3-methylpentanoate -> (S)-3-Methyl-2-oxopentanoate + H2O in the cytosol. Dihydroxy-acid dehydratase (2,3-dihydroxy-3-methylpentanoate) (EC 4.2.1.9), encoded by WP_093320892.1.

Genes: WP_093316454.1, WP_093316457.1, WP_093317586.1, WP_093317587.1, WP_093320892.1, WP_093316425.1, WP_093322374.1, WP_093322376.1, WP_093322378.1, WP_093322368.1, WP_093316447.1, WP_093316479.1, WP_093317548.1, WP_093320889.1, WP_093320967.1

Subsystem: Valine, leucine, and isoleucine metabolism